One subsystem of EMBL GEMs Azovibrio restrictus DSM 23866, a genome-scale metabolic model of Azovibrio restrictus DSM 23866: 11 reactions and 20 genes.
The model file names no subsystems; reactions are grouped by the subsystem or pathway that their identifiers have in BiGG, VMH, KEGG or MetaCyc, so a group may be only a fragment of its pathway.

1. Alanyl aminopeptidase (cys-gly), EC 3.4.13.18
   Cys-Gly + H2O => L-Cysteine + Glycine  (cytosol)
   Genes: WP_026686698.1 or WP_026687079.1 or WP_026687583.1 or WP_043462711.1

2. Cysteine desulfurase
   L-Cysteine => L-Alanine + Sulfur  (cytosol)
   Genes: WP_026687079.1

3. Sulfate adenyltransferase, EC 2.7.7.4
   ATP + GTP + H2O + Sulfate => Adenosine 5'-phosphosulfate + GDP + Phosphate + Diphosphate  (cytosol)
   Genes: WP_026685457.1 or (WP_026687190.1 and WP_043464255.1)

4. Adenylyl-sulfate kinase, EC 2.7.1.25
   Adenosine 5'-phosphosulfate + ATP => ADP + H+ + 3'-Phosphoadenylyl sulfate  (cytosol)
   Genes: WP_026686332.1 or WP_026687806.1 or (WP_026687190.1 and WP_043464255.1)

5. Phosphoadenylyl-sulfate reductase (thioredoxin), EC 1.8.4.8
   3'-Phosphoadenylyl sulfate + Reduced thioredoxin => 2 H+ + Adenosine 3',5'-bisphosphate + Sulfite + Oxidized thioredoxin  (cytosol)
   Genes: WP_026687245.1

6. 3',5'-bisphosphate nucleotidase, EC 3.1.3.7
   H2O + Adenosine 3',5'-bisphosphate => AMP + Phosphate  (cytosol)

7. Phosphoadenylyl-sulfate reductase (glutaredoxin), EC 1.8.4.8
   Glutaredoxin (reduced) + 3'-Phosphoadenylyl sulfate => Glutaredoxin (oxidized) + 2 H+ + Adenosine 3',5'-bisphosphate + Sulfite  (cytosol)
   Genes: WP_026686359.1 or WP_084513648.1

8. Serine O-acetyltransferase, EC 2.3.1.30
   Acetyl-CoA + L-Serine <=> O-Acetyl-L-serine + CoA  (cytosol)
   Genes: WP_026687082.1 or WP_043462865.1 or WP_043464388.1

9. Cysteine synthase, EC 2.5.1.65
   O-Acetyl-L-serine + Hydrogen sulfide => Acetate + L-Cysteine + H+  (cytosol)
   Genes: WP_026685437.1 or WP_026685453.1 or WP_026688208.1 or WP_043462771.1

10. O-acetyl-L-serine sulfhydrylase, EC 2.5.1.47
   O-Acetyl-L-serine + Thiosulfate => Acetate + S-Sulfo-L-cysteine  (cytosol)
   Genes: WP_026687827.1

11. S-sulfo-L-cysteine sulfite lyase
   2 Reduced glutathione + S-Sulfo-L-cysteine => L-Cysteine + Oxidized glutathione + H+ + Sulfite  (cytosol)

Subsystem: Cysteine Metabolism